Phosphatidylglycerol biosynthesis in Solanum lycopersicum

Organism: Solanum lycopersicum. PlantSEED functional roles with their genes and reactions; genes were assigned by protein similarity to curated Arabidopsis enzymes.

Glycerol-3-phosphate dehydrogenase [NAD+] (EC 1.1.1.8)
  genes: LOC101253092 (Solyc06g048920.2.1), LOC101260923 (Solyc04g016330.2.1), LOC101264154 (Solyc01g088150.2.1), LOC101253049 (Solyc02g067930.2.1)
  NAD + Glycerol-3-phosphate <=> NADH + H+ + Glycerone-phosphate
Glycerol-3-phosphate acyltransferase (EC 2.3.1.15)
  genes: LOC101256206 (Solyc08g082340.2.1), LOC101247838 (Solyc07g056320.2.1), GPAT (Solyc08g076470.2.1)
  Glycerol-3-phosphate + Acyl-[acyl-carrier protein] <=> ACP + ACYL-SN-GLYCEROL-3P
  Glycerol-3-phosphate + Palmitoyl-CoA <=> CoA + 1-Palmitoylglycerol 3-phosphate
  Glycerol-3-phosphate + strcoa <=> CoA + 1-octadecanoyl-sn-glycerol 3-phosphate
1-acyl-sn-glycerol-3-phosphate acyltransferase (EC 2.3.1.51)
  genes: Solyc07g032180.2.1, Solyc07g032170.2.1, LOC101251846 (Solyc11g065890.1.1), LOC101261177 (Solyc10g079110.1.1), LOC101249615 (Solyc03g063880.2.1), Solyc04g079880.2.1, LOC101261466 (Solyc01g109370.2.1), Solyc04g080020.2.1, LOC101267419 (Solyc07g005580.2.1), LOC101267193 (Solyc02g068360.2.1)
  Acyl-[acyl-carrier protein] + ACYL-SN-GLYCEROL-3P <=> ACP + L-PHOSPHATIDATE
  Palmitoyl-CoA + 1-Palmitoylglycerol 3-phosphate <=> CoA + dipalmitoyl phosphatidate
Phosphatidate cytidylyltransferase (EC 2.7.7.41)
  genes: LOC101245291 (Solyc01g090940.2.1), LOC101244032 (Solyc09g083330.2.1), Solyc07g064960.1.1, Solyc03g005410.2.1
  CTP + H+ + dipalmitoyl phosphatidate <=> PPi + CDP-1,2-dipalmitoylglycerol
  CTP + H+ + 1,2-(9Z-octadecenoyl)-sn-glycero-3-phosphate <=> PPi + CDP-1,2-dioctadecenoylglycerol
CDP-diacylglycerol--glycerol-3-phosphate 3-phosphatidyltransferase (EC 2.7.8.5)
  genes: LOC101255486 (Solyc04g009580.2.1), LOC101255984 (Solyc04g049550.2.1)
  Glycerol-3-phosphate + CDP-1,2-dipalmitoylglycerol <=> CMP + H+ + 1,2-dipalmitoyl-phosphatidylglycerol-phosphate
  Glycerol-3-phosphate + CDP-1-18:1(9Z)-2-16:0-glycerol <=> CMP + H+ + phosphatidylglycerophosphate (1-18:1(9Z), 2-16:1)

Class: Lipids

MetaCyc pathways covered: CDP-diacylglycerol biosynthesis I; CDP-diacylglycerol biosynthesis II; phosphatidylglycerol biosynthesis I (plastidic); phosphatidylglycerol biosynthesis II (non-plastidic)